Malonyl-CoA biosynthesis in Bordetella flabilis

Class: Lipid metabolism. Proteins placed by automatic annotation (unreviewed entries).

Sub-pathway: malonyl-CoA from acetyl-CoA
Step 1 of 1: biotin carboxylase (EC 6.3.4.14). Genes: BAU07_22780 (A0A193GHL9)
  N(6)-biotinyl-L-lysyl-[protein] + hydrogencarbonate + ATP = N(6)-carboxybiotinyl-L-lysyl-[protein] + ADP + phosphate + H(+) [RHEA:13501]
Step 1 of 1: acetyl-CoA carboxytransferase (EC 2.1.3.15). Genes: accD (BAU07_18320, A0A193GHR2), accA (BAU07_19230, A0A193GME5)
  N(6)-carboxybiotinyl-L-lysyl-[protein] + acetyl-CoA = N(6)-biotinyl-L-lysyl-[protein] + malonyl-CoA [RHEA:54728]
